Organism: Bryobacterales bacterium F-183, genome GCA_016865505.2 (Acidobacteriota); 1 of 4 orthologous groups of one pathway present.

- TamB, Autotransporter translocation and assembly protein TamB (COG2911): F183_A18740 (BDC49558.1, 2263 aa), F183_A18900 (BDC49574.1, 535 aa), F183_A25130 (BDC50197.1, 1324 aa)
Not found in this genome: FhaC (COG2831), Hia (COG5295), EstA (COG5571)

Pathway or system: Type V secretion system.
